# Protein biosynthesis > aminoacyl-tRNA synthetase activities > lysine-tRNA ligase

Organism: Tripterygium wilfordii
Source: MapMan bin assignment (PLAZA 5.0)

Genes assigned to this bin (2):
- TWI53G0276
- TWI73G0132

Identifier: 17.2.13
Parent bin: Protein biosynthesis > aminoacyl-tRNA synthetase activities
